A KEGG organism pathway
Organism: Lactococcus formosensis (Prokaryotes > Bacteria > Bacilli > Lactococcus)
Projected from a reference pathway through KEGG orthologs, so not all of it need apply to this organism.
Only part of this genome's gene assignments is listed here.

Reaction sequence 1 (genes listed for only part of it)
1) D-Ribulose 5-phosphate + Formaldehyde => D-arabino-Hex-3-ulose 6-phosphate. Reaction R05338.
2) D-arabino-Hex-3-ulose 6-phosphate => D-Fructose 6-phosphate. Reaction R05339.
3) D-Fructose 6-phosphate => D-Fructose 1,6-bisphosphate. ATP + D-Fructose 6-phosphate <=> ADP + D-Fructose 1,6-bisphosphate (R00756, EC 2.7.1.11). Catalysed by 6-phosphofructokinase 1: pfkA (LMK00_03300).
4) D-Fructose 1,6-bisphosphate <=> D-Glyceraldehyde 3-phosphate. D-Fructose 1,6-bisphosphate <=> Glycerone phosphate + D-Glyceraldehyde 3-phosphate (R01068, EC 4.1.2.13). Catalysed by fructose-bisphosphate aldolase, class II: LMK00_09685.

Further reactions
* Glycine => L-Serine. 5,10-Methylenetetrahydrofolate + Glycine + H2O <=> Tetrahydrofolate + L-Serine (R00945, EC 2.1.2.1). Catalysed by glycine hydroxymethyltransferase: LMK00_08995.
* 2-Phospho-D-glycerate <=> Phosphoenolpyruvate. 2-Phospho-D-glycerate <=> Phosphoenolpyruvate + H2O (R00658, EC 4.2.1.11). Catalysed by enolase 1/2/3: eno (LMK00_08655).
* Acetate <=> Acetyl phosphate. ATP + Acetate <=> ADP + Acetyl phosphate (R00315, EC 2.7.2.1). Catalysed by acetate kinase: LMK00_10070, LMK00_10075.
* Acetyl phosphate <=> Acetyl-CoA. Acetyl-CoA + Orthophosphate <=> CoA + Acetyl phosphate (R00230, EC 2.3.1.8). Catalysed by phosphate acetyltransferase: pta (LMK00_07740).
* D-Fructose 1,6-bisphosphate => D-Fructose 6-phosphate. D-Fructose 1,6-bisphosphate + H2O <=> D-Fructose 6-phosphate + Orthophosphate (R00762, EC 3.1.3.11). Catalysed by fructose-1,6-bisphosphatase III: LMK00_08510.
* L-Serine => 5,10-Methylenetetrahydromethanopterin. L-Serine + 5,6,7,8-Tetrahydromethanopterin <=> 5,10-Methylenetetrahydromethanopterin + Glycine + H2O (R09099, EC 2.1.2.1). Catalysed by glycine hydroxymethyltransferase: LMK00_08995.
* 2-Phospho-D-glycerate <=> 3-Phospho-D-glycerate (R01518, EC 5.4.2.11). Catalysed by 2,3-bisphosphoglycerate-dependent phosphoglycerate mutase: LMK00_01025.

Name of this pathway: Methane metabolism - Lactococcus formosensis
KEGG pathway lfo00680
Class: Metabolism > Energy metabolism
